Organism: Candidatus Ichthyocystis hellenicum. Proteins placed by automatic annotation (unreviewed entries).

Member: phosphatidylglycerol--prolipoprotein diacylglyceryl transferase (EC 2.5.1.145). Genes: lgt (Ark11_0617, A0A0S4M5C4)
  L-cysteinyl-[prolipoprotein] + a 1,2-diacyl-sn-glycero-3-phospho-(1'-sn-glycerol) = an S-1,2-diacyl-sn-glyceryl-L-cysteinyl-[prolipoprotein] + sn-glycerol 1-phosphate + H(+) [RHEA:56712]

Pathway: lipoprotein biosynthesis (diacylglyceryl transfer) (protein modification) in Candidatus Ichthyocystis hellenicum.
